UMP biosynthesis via de novo pathway in Shigella boydii CDC 3083-94

Class: Pyrimidine metabolism. Proteins placed by automatic annotation (unreviewed entries).

Sub-pathway: (S)-dihydroorotate from bicarbonate
Step 1 of 3: carbamoyl-phosphate synthase (glutamine-hydrolyzing) (EC 6.3.5.5); glutaminase (EC 3.5.1.2). Genes: carA (SbBS512_E0036, B2U251)
  hydrogencarbonate + L-glutamine + 2 ATP + H2O = carbamoyl phosphate + L-glutamate + 2 ADP + phosphate + 2 H(+) [RHEA:18633]
  L-glutamine + H2O = L-glutamate + NH4(+) [RHEA:15889]
Step 1 of 3: carbamoyl-phosphate synthase (glutamine-hydrolyzing) (EC 6.3.5.5); carbamoyl-phosphate synthase (ammonia) (EC 6.3.4.16). Genes: carB (SbBS512_E0037, B2U252)
  hydrogencarbonate + L-glutamine + 2 ATP + H2O = carbamoyl phosphate + L-glutamate + 2 ADP + phosphate + 2 H(+) [RHEA:18633]
  hydrogencarbonate + NH4(+) + 2 ATP = carbamoyl phosphate + 2 ADP + phosphate + 2 H(+) [RHEA:18029]
